Organism: Mus musculus (translated from human by orthology)

Regulation collected from pathway and interaction resources:
Atr acts on [this gene product] [SPIKE; PMID 17478428]
Signalling regulators without a cited paper, each acts on [this gene product]: Atm [SPIKE]
Binding partners, no direction known: Ar [CancerCellMap, HPRD, SPIKE; PMID 12039962, 16713569]; Cd2bp2 [HINT, HPRD, IntAct, Lit-BM-17, SPIKE; PMID 10788320, 15840814, 17353931, 33961781, 34133714, 35271311, 38467876, 38467877, 22365833, 27173435, 17145710]; Eftud2 [HINT, IntAct, Lit-BM-17; PMID 10788320, 16723661, 33961781, 35271311, 27173435]; Ik [IntAct, Lit-BM-17; PMID 22365833]; Prpf3 [HINT, IntAct; PMID 16723661, 28781166, 33961781]; Prpf31 [HINT, IntAct, Lit-BM-17; PMID 16723661, 28781166, 30315277, 30975767, 33961781, 38658629, 38778104, 22365833]; [this gene product] [HINT, HPRD, Lit-BM-17; PMID 10848612, 16723661, 12039962]; Prpf8 [HINT, IntAct, Lit-BM-17; PMID 10788320, 16723661, 26912367, 28781166, 30315277, 30975767, 35271311, 38467876, 38467877, 38658629, 38778104, 27173435]; Rnps1 [HINT, IntAct, SPIKE; PMID 17353931, 26496610, 17145710]; Sart1 [HINT, IntAct, Lit-BM-17; PMID 16723661, 28781166, 30315277, 30975767, 33961781, 38658629, 38778104]; Smarca2 [HPRD, SPIKE; PMID 16341228, 17145710]; Snrnp200 [HINT, IntAct, Lit-BM-17; PMID 10788320, 16723661, 26912367, 30975767, 38658629, 38778104, 27173435]; Snrnp40 [HINT, IntAct, SPIKE; PMID 10788320, 17353931, 33961781, 35271311, 17145710]; Snrpb [HINT, IntAct, SPIKE; PMID 17353931, 33961781, 35271311, 17145710]; Txnl4a [HINT, IntAct, Lit-BM-17; PMID 16723661, 28781166, 30315277, 30975767, 33961781, 38658629, 38778104, 28514442]; Txnl4b [HPRD, Lit-BM-17; PMID 15161931]

Target: Prpf6
Identifier: Q91YR7
Protein name: Pre-mRNA-processing factor 6